One subsystem of ecModel_batch_curated (Yeast-Species-GEMs, ec_Lachancea_fermentati_GEM), a genome-scale metabolic model of Lachancea fermentati: 824 reactions and 256 genes (part 4 of 5).

- H+ + phosphatidyl-L-serine (1-18:1, 2-16:1) => CO2 + phosphatidylethanolamine (1-18:1, 2-16:1) in the Golgi membrane. PS decarboxylase (1-18:1, 2-16:1), Golgi membrane (EC 4.1.1.65), encoded by A0A1G4ME41_LACFM.
- H+ + phosphatidyl-L-serine (1-16:0, 2-18:1) => CO2 + phosphatidylethanolamine (1-16:0, 2-18:1) in the Golgi membrane. PS decarboxylase (1-16:0, 2-18:1), Golgi membrane (EC 4.1.1.65), encoded by A0A1G4ME41_LACFM.
- H+ + phosphatidyl-L-serine (1-16:1, 2-18:1) => CO2 + phosphatidylethanolamine (1-16:1, 2-18:1) in the Golgi membrane. PS decarboxylase (1-16:1, 2-18:1), Golgi membrane (EC 4.1.1.65), encoded by A0A1G4ME41_LACFM.
- H+ + phosphatidyl-L-serine (1-18:0, 2-18:1) => CO2 + phosphatidylethanolamine (1-18:0, 2-18:1) in the Golgi membrane. PS decarboxylase (1-18:0, 2-18:1), Golgi membrane (EC 4.1.1.65), encoded by A0A1G4ME41_LACFM.
- H+ + phosphatidyl-L-serine (1-18:1, 2-18:1) => CO2 + phosphatidylethanolamine (1-18:1, 2-18:1) in the Golgi membrane. PS decarboxylase (1-18:1, 2-18:1), Golgi membrane (EC 4.1.1.65), encoded by A0A1G4ME41_LACFM.
- phosphatidyl-L-serine (1-16:0, 2-16:1) + H+ => CO2 + phosphatidylethanolamine (1-16:0, 2-16:1) in the vacuolar membrane. PS decarboxylase (1-16:0, 2-16:1), vacuolar membrane (EC 4.1.1.65), encoded by A0A1G4ME41_LACFM.
- H+ + phosphatidyl-L-serine (1-16:1, 2-16:1) => CO2 + phosphatidylethanolamine (1-16:1, 2-16:1) in the vacuolar membrane. PS decarboxylase (1-16:1, 2-16:1), vacuolar membrane (EC 4.1.1.65), encoded by A0A1G4ME41_LACFM.
- H+ + phosphatidyl-L-serine (1-18:0, 2-16:1) => CO2 + phosphatidylethanolamine (1-18:0, 2-16:1) in the vacuolar membrane. PS decarboxylase (1-18:0, 2-16:1), vacuolar membrane (EC 4.1.1.65), encoded by A0A1G4ME41_LACFM.
- H+ + phosphatidyl-L-serine (1-18:1, 2-16:1) => CO2 + phosphatidylethanolamine (1-18:1, 2-16:1) in the vacuolar membrane. PS decarboxylase (1-18:1, 2-16:1), vacuolar membrane (EC 4.1.1.65), encoded by A0A1G4ME41_LACFM.
- H+ + phosphatidyl-L-serine (1-16:0, 2-18:1) => CO2 + phosphatidylethanolamine (1-16:0, 2-18:1) in the vacuolar membrane. PS decarboxylase (1-16:0, 2-18:1), vacuolar membrane (EC 4.1.1.65), encoded by A0A1G4ME41_LACFM.
- H+ + phosphatidyl-L-serine (1-16:1, 2-18:1) => CO2 + phosphatidylethanolamine (1-16:1, 2-18:1) in the vacuolar membrane. PS decarboxylase (1-16:1, 2-18:1), vacuolar membrane (EC 4.1.1.65), encoded by A0A1G4ME41_LACFM.
- H+ + phosphatidyl-L-serine (1-18:0, 2-18:1) => CO2 + phosphatidylethanolamine (1-18:0, 2-18:1) in the vacuolar membrane. PS decarboxylase (1-18:0, 2-18:1), vacuolar membrane (EC 4.1.1.65), encoded by A0A1G4ME41_LACFM.
- H+ + phosphatidyl-L-serine (1-18:1, 2-18:1) => CO2 + phosphatidylethanolamine (1-18:1, 2-18:1) in the vacuolar membrane. PS decarboxylase (1-18:1, 2-18:1), vacuolar membrane (EC 4.1.1.65), encoded by A0A1G4ME41_LACFM.
- H2O + 1,2-diacylglycerol 3-diphosphate (1-16:0, 2-16:1) => phosphatidate (1-16:0, 2-16:1) + phosphate + H+ in the vacuolar membrane. DGPP phosphatase (1-16:0, 2-16:1), vacuolar membrane (EC 3.1.3.4, 3.1.3.81), encoded by A0A1G4M6Q2_LACFM.
- phosphatidate (1-16:0, 2-16:1) + H2O => phosphate + diglyceride (1-16:0, 2-16:1) in the vacuolar membrane. PA phosphatase (1-16:0, 2-16:1), vacuolar membrane (EC 3.1.3.4, 3.1.3.81), encoded by A0A1G4M6Q2_LACFM.
- H2O + 1,2-diacylglycerol 3-diphosphate (1-16:1, 2-16:1) => phosphate + phosphatidate (1-16:1, 2-16:1) + H+ in the vacuolar membrane. DGPP phosphatase (1-16:1, 2-16:1), vacuolar membrane (EC 3.1.3.4, 3.1.3.81), encoded by A0A1G4M6Q2_LACFM.
- H2O + phosphatidate (1-16:1, 2-16:1) => phosphate + diglyceride (1-16:1, 2-16:1) in the vacuolar membrane. PA phosphatase (1-16:1, 2-16:1), vacuolar membrane (EC 3.1.3.4, 3.1.3.81), encoded by A0A1G4M6Q2_LACFM.
- H2O + 1,2-diacylglycerol 3-diphosphate (1-18:0, 2-16:1) => phosphate + phosphatidate (1-18:0, 2-16:1) + H+ in the vacuolar membrane. DGPP phosphatase (1-18:0, 2-16:1), vacuolar membrane (EC 3.1.3.4, 3.1.3.81), encoded by A0A1G4M6Q2_LACFM.
- H2O + phosphatidate (1-18:0, 2-16:1) => phosphate + diglyceride (1-18:0, 2-16:1) in the vacuolar membrane. PA phosphatase (1-18:0, 2-16:1), vacuolar membrane (EC 3.1.3.4, 3.1.3.81), encoded by A0A1G4M6Q2_LACFM.
- H2O + 1,2-diacylglycerol 3-diphosphate (1-18:1, 2-16:1) => phosphate + phosphatidate (1-18:1, 2-16:1) + H+ in the vacuolar membrane. DGPP phosphatase (1-18:1, 2-16:1), vacuolar membrane (EC 3.1.3.4, 3.1.3.81), encoded by A0A1G4M6Q2_LACFM.
- H2O + phosphatidate (1-18:1, 2-16:1) => phosphate + diglyceride (1-18:1, 2-16:1) in the vacuolar membrane. PA phosphatase (1-18:1, 2-16:1), vacuolar membrane (EC 3.1.3.4, 3.1.3.81), encoded by A0A1G4M6Q2_LACFM.
- H2O + 1,2-diacylglycerol 3-diphosphate (1-16:0, 2-18:1) => phosphate + phosphatidate (1-16:0, 2-18:1) + H+ in the vacuolar membrane. DGPP phosphatase (1-16:0, 2-18:1), vacuolar membrane (EC 3.1.3.4, 3.1.3.81), encoded by A0A1G4M6Q2_LACFM.
- H2O + phosphatidate (1-16:0, 2-18:1) => phosphate + diglyceride (1-16:0, 2-18:1) in the vacuolar membrane. PA phosphatase (1-16:0, 2-18:1), vacuolar membrane (EC 3.1.3.4, 3.1.3.81), encoded by A0A1G4M6Q2_LACFM.
- H2O + 1,2-diacylglycerol 3-diphosphate (1-16:1, 2-18:1) => phosphate + phosphatidate (1-16:1, 2-18:1) + H+ in the vacuolar membrane. DGPP phosphatase (1-16:1, 2-18:1), vacuolar membrane (EC 3.1.3.4, 3.1.3.81), encoded by A0A1G4M6Q2_LACFM.
- H2O + phosphatidate (1-16:1, 2-18:1) => phosphate + diglyceride (1-16:1, 2-18:1) in the vacuolar membrane. PA phosphatase (1-16:1, 2-18:1), vacuolar membrane (EC 3.1.3.4, 3.1.3.81), encoded by A0A1G4M6Q2_LACFM.
- H2O + 1,2-diacylglycerol 3-diphosphate (1-18:0, 2-18:1) => phosphate + phosphatidate (1-18:0, 2-18:1) + H+ in the vacuolar membrane. DGPP phosphatase (1-18:0, 2-18:1), vacuolar membrane (EC 3.1.3.4, 3.1.3.81), encoded by A0A1G4M6Q2_LACFM.
- H2O + phosphatidate (1-18:0, 2-18:1) => phosphate + diglyceride (1-18:0, 2-18:1) in the vacuolar membrane. PA phosphatase (1-18:0, 2-18:1), vacuolar membrane (EC 3.1.3.4, 3.1.3.81), encoded by A0A1G4M6Q2_LACFM.
- H2O + 1,2-diacylglycerol 3-diphosphate (1-18:1, 2-18:1) => phosphate + phosphatidate (1-18:1, 2-18:1) + H+ in the vacuolar membrane. DGPP phosphatase (1-18:1, 2-18:1), vacuolar membrane (EC 3.1.3.4, 3.1.3.81), encoded by A0A1G4M6Q2_LACFM.
- H2O + phosphatidate (1-18:1, 2-18:1) => phosphate + diglyceride (1-18:1, 2-18:1) in the vacuolar membrane. PA phosphatase (1-18:1, 2-18:1), vacuolar membrane (EC 3.1.3.4, 3.1.3.81), encoded by A0A1G4M6Q2_LACFM.
- H2O + 1-acyl-sn-glycerol 3-phosphate (16:0) => phosphate + 1-monoglyceride (16:0) in the vacuolar membrane. lysoPA phosphatase (16:0), vacuolar membrane (EC 3.1.3.4, 3.1.3.81), encoded by A0A1G4M6Q2_LACFM.
- H2O + 1-acyl-sn-glycerol 3-phosphate (16:1) => phosphate + 1-monoglyceride (16:1) in the vacuolar membrane. lysoPA phosphatase (16:1), vacuolar membrane (EC 3.1.3.4, 3.1.3.81), encoded by A0A1G4M6Q2_LACFM.
- H2O + 1-acyl-sn-glycerol 3-phosphate (18:0) => phosphate + 1-monoglyceride (18:0) in the vacuolar membrane. lysoPA phosphatase (18:0), vacuolar membrane (EC 3.1.3.4, 3.1.3.81), encoded by A0A1G4M6Q2_LACFM.
- H2O + 1-acyl-sn-glycerol 3-phosphate (18:1) => phosphate + 1-monoglyceride (18:1) in the vacuolar membrane. lysoPA phosphatase (18:1), vacuolar membrane (EC 3.1.3.4, 3.1.3.81), encoded by A0A1G4M6Q2_LACFM.
- triglyceride (1-16:0, 2-16:1, 3-16:0) + H2O => H+ + palmitate + diglyceride (1-16:0, 2-16:1) in the lipid particle. TAG lipase (1-16:0, 2-16:1, 3-16:0), lipid particle (EC 3.1.1.-, 3.1.1.3), encoded by A0A1G4MIK0_LACFM or A0A1G4MEB2_LACFM or A0A1G4MDV1_LACFM or A0A1G4M917_LACFM.
- triglyceride (1-16:0, 2-16:1, 3-16:1) + H2O => H+ + palmitoleate + diglyceride (1-16:0, 2-16:1) in the lipid particle. TAG lipase (1-16:0, 2-16:1, 3-16:1), lipid particle (EC 3.1.1.-, 3.1.1.3), encoded by A0A1G4MIK0_LACFM or A0A1G4MEB2_LACFM or A0A1G4MDV1_LACFM.
- triglyceride (1-16:0, 2-16:1, 3-18:0) + H2O => H+ + stearate + diglyceride (1-16:0, 2-16:1) in the lipid particle. TAG lipase (1-16:0, 2-16:1, 3-18:0), lipid particle (EC 3.1.1.-, 3.1.1.3), encoded by A0A1G4MIK0_LACFM or A0A1G4MEB2_LACFM or A0A1G4MDV1_LACFM.
- triglyceride (1-16:0, 2-16:1, 3-18:1) + H2O => H+ + oleate + diglyceride (1-16:0, 2-16:1) in the lipid particle. TAG lipase (1-16:0, 2-16:1, 3-18:1), lipid particle (EC 3.1.1.-, 3.1.1.3), encoded by A0A1G4MIK0_LACFM or A0A1G4MEB2_LACFM or A0A1G4MDV1_LACFM.
- triglyceride (1-16:1, 2-16:1, 3-16:0) + H2O => H+ + palmitate + diglyceride (1-16:1, 2-16:1) in the lipid particle. TAG lipase (1-16:1, 2-16:1, 3-16:0), lipid particle (EC 3.1.1.-, 3.1.1.3), encoded by A0A1G4MIK0_LACFM or A0A1G4MEB2_LACFM or A0A1G4MDV1_LACFM.
- triglyceride (1-16:1, 2-16:1, 3-16:1) + H2O => H+ + palmitoleate + diglyceride (1-16:1, 2-16:1) in the lipid particle. TAG lipase (1-16:1, 2-16:1, 3-16:1), lipid particle (EC 3.1.1.-, 3.1.1.3), encoded by A0A1G4MIK0_LACFM or A0A1G4MEB2_LACFM or A0A1G4MDV1_LACFM.
- triglyceride (1-16:1, 2-16:1, 3-18:0) + H2O => H+ + stearate + diglyceride (1-16:1, 2-16:1) in the lipid particle. TAG lipase (1-16:1, 2-16:1, 3-18:0), lipid particle (EC 3.1.1.-, 3.1.1.3), encoded by A0A1G4MIK0_LACFM or A0A1G4MEB2_LACFM or A0A1G4MDV1_LACFM.
- triglyceride (1-16:1, 2-16:1, 3-18:1) + H2O => H+ + oleate + diglyceride (1-16:1, 2-16:1) in the lipid particle. TAG lipase (1-16:1, 2-16:1, 3-18:1), lipid particle (EC 3.1.1.-, 3.1.1.3), encoded by A0A1G4MIK0_LACFM or A0A1G4MEB2_LACFM or A0A1G4MDV1_LACFM.
- triglyceride (1-18:0, 2-16:1, 3-16:0) + H2O => H+ + palmitate + diglyceride (1-18:0, 2-16:1) in the lipid particle. TAG lipase (1-18:0, 2-16:1, 3-16:0), lipid particle (EC 3.1.1.-, 3.1.1.3), encoded by A0A1G4MIK0_LACFM or A0A1G4MEB2_LACFM or A0A1G4MDV1_LACFM.
- triglyceride (1-18:0, 2-16:1, 3-16:1) + H2O => H+ + palmitoleate + diglyceride (1-18:0, 2-16:1) in the lipid particle. TAG lipase (1-18:0, 2-16:1, 3-16:1), lipid particle (EC 3.1.1.-, 3.1.1.3), encoded by A0A1G4MIK0_LACFM or A0A1G4MEB2_LACFM or A0A1G4MDV1_LACFM.
- triglyceride (1-18:0, 2-16:1, 3-18:0) + H2O => H+ + stearate + diglyceride (1-18:0, 2-16:1) in the lipid particle. TAG lipase (1-18:0, 2-16:1, 3-18:0), lipid particle (EC 3.1.1.-, 3.1.1.3), encoded by A0A1G4MIK0_LACFM or A0A1G4MEB2_LACFM or A0A1G4MDV1_LACFM.
- triglyceride (1-18:0, 2-16:1, 3-18:1) + H2O => H+ + oleate + diglyceride (1-18:0, 2-16:1) in the lipid particle. TAG lipase (1-18:0, 2-16:1, 3-18:1), lipid particle (EC 3.1.1.-, 3.1.1.3), encoded by A0A1G4MIK0_LACFM or A0A1G4MEB2_LACFM or A0A1G4MDV1_LACFM.
- triglyceride (1-18:1, 2-16:1, 3-16:0) + H2O => H+ + palmitate + diglyceride (1-18:1, 2-16:1) in the lipid particle. TAG lipase (1-18:1, 2-16:1, 3-16:0), lipid particle (EC 3.1.1.-, 3.1.1.3), encoded by A0A1G4MIK0_LACFM or A0A1G4MEB2_LACFM or A0A1G4MDV1_LACFM.
- triglyceride (1-18:1, 2-16:1, 3-16:1) + H2O => H+ + palmitoleate + diglyceride (1-18:1, 2-16:1) in the lipid particle. TAG lipase (1-18:1, 2-16:1, 3-16:1), lipid particle (EC 3.1.1.-, 3.1.1.3), encoded by A0A1G4MIK0_LACFM or A0A1G4MEB2_LACFM or A0A1G4MDV1_LACFM.
- triglyceride (1-18:1, 2-16:1, 3-18:0) + H2O => H+ + stearate + diglyceride (1-18:1, 2-16:1) in the lipid particle. TAG lipase (1-18:1, 2-16:1, 3-18:0), lipid particle (EC 3.1.1.-, 3.1.1.3), encoded by A0A1G4MIK0_LACFM or A0A1G4MEB2_LACFM or A0A1G4MDV1_LACFM.
- triglyceride (1-18:1, 2-16:1, 3-18:1) + H2O => H+ + oleate + diglyceride (1-18:1, 2-16:1) in the lipid particle. TAG lipase (1-18:1, 2-16:1, 3-18:1), lipid particle (EC 3.1.1.-, 3.1.1.3), encoded by A0A1G4MIK0_LACFM or A0A1G4MEB2_LACFM or A0A1G4MDV1_LACFM.
- triglyceride (1-16:0, 2-18:1, 3-16:0) + H2O => H+ + palmitate + diglyceride (1-16:0, 2-18:1) in the lipid particle. TAG lipase (1-16:0, 2-18:1, 3-16:0), lipid particle (EC 3.1.1.-, 3.1.1.3), encoded by A0A1G4MIK0_LACFM or A0A1G4MEB2_LACFM or A0A1G4MDV1_LACFM.
- triglyceride (1-16:0, 2-18:1, 3-16:1) + H2O => H+ + palmitoleate + diglyceride (1-16:0, 2-18:1) in the lipid particle. TAG lipase (1-16:0, 2-18:1, 3-16:1), lipid particle (EC 3.1.1.-, 3.1.1.3), encoded by A0A1G4MIK0_LACFM or A0A1G4MEB2_LACFM or A0A1G4MDV1_LACFM.
- triglyceride (1-16:0, 2-18:1, 3-18:0) + H2O => H+ + stearate + diglyceride (1-16:0, 2-18:1) in the lipid particle. TAG lipase (1-16:0, 2-18:1, 3-18:0), lipid particle (EC 3.1.1.-, 3.1.1.3), encoded by A0A1G4MIK0_LACFM or A0A1G4MEB2_LACFM or A0A1G4MDV1_LACFM.
- triglyceride (1-16:0, 2-18:1, 3-18:1) + H2O => H+ + oleate + diglyceride (1-16:0, 2-18:1) in the lipid particle. TAG lipase (1-16:0, 2-18:1, 3-18:1), lipid particle (EC 3.1.1.-, 3.1.1.3), encoded by A0A1G4MIK0_LACFM or A0A1G4MEB2_LACFM or A0A1G4MDV1_LACFM.
- triglyceride (1-16:1, 2-18:1, 3-16:0) + H2O => H+ + palmitate + diglyceride (1-16:1, 2-18:1) in the lipid particle. TAG lipase (1-16:1, 2-18:1, 3-16:0), lipid particle (EC 3.1.1.-, 3.1.1.3), encoded by A0A1G4MIK0_LACFM or A0A1G4MEB2_LACFM or A0A1G4MDV1_LACFM.
- triglyceride (1-16:1, 2-18:1, 3-16:1) + H2O => H+ + palmitoleate + diglyceride (1-16:1, 2-18:1) in the lipid particle. TAG lipase (1-16:1, 2-18:1, 3-16:1), lipid particle (EC 3.1.1.-, 3.1.1.3), encoded by A0A1G4MIK0_LACFM or A0A1G4MEB2_LACFM or A0A1G4MDV1_LACFM.
- triglyceride (1-16:1, 2-18:1, 3-18:0) + H2O => H+ + stearate + diglyceride (1-16:1, 2-18:1) in the lipid particle. TAG lipase (1-16:1, 2-18:1, 3-18:0), lipid particle (EC 3.1.1.-, 3.1.1.3), encoded by A0A1G4MIK0_LACFM or A0A1G4MEB2_LACFM or A0A1G4MDV1_LACFM.
- triglyceride (1-16:1, 2-18:1, 3-18:1) + H2O => H+ + oleate + diglyceride (1-16:1, 2-18:1) in the lipid particle. TAG lipase (1-16:1, 2-18:1, 3-18:1), lipid particle (EC 3.1.1.-, 3.1.1.3), encoded by A0A1G4MIK0_LACFM or A0A1G4MEB2_LACFM or A0A1G4MDV1_LACFM.
- triglyceride (1-18:0, 2-18:1, 3-16:0) + H2O => H+ + palmitate + diglyceride (1-18:0, 2-18:1) in the lipid particle. TAG lipase (1-18:0, 2-18:1, 3-16:0), lipid particle (EC 3.1.1.-, 3.1.1.3), encoded by A0A1G4MIK0_LACFM or A0A1G4MEB2_LACFM or A0A1G4MDV1_LACFM.
- triglyceride (1-18:0, 2-18:1, 3-16:1) + H2O => H+ + palmitoleate + diglyceride (1-18:0, 2-18:1) in the lipid particle. TAG lipase (1-18:0, 2-18:1, 3-16:1), lipid particle (EC 3.1.1.-, 3.1.1.3), encoded by A0A1G4MIK0_LACFM or A0A1G4MEB2_LACFM or A0A1G4MDV1_LACFM.
- triglyceride (1-18:0, 2-18:1, 3-18:0) + H2O => H+ + stearate + diglyceride (1-18:0, 2-18:1) in the lipid particle. TAG lipase (1-18:0, 2-18:1, 3-18:0), lipid particle (EC 3.1.1.-, 3.1.1.3), encoded by A0A1G4MIK0_LACFM or A0A1G4MEB2_LACFM or A0A1G4MDV1_LACFM.
- triglyceride (1-18:0, 2-18:1, 3-18:1) + H2O => H+ + oleate + diglyceride (1-18:0, 2-18:1) in the lipid particle. TAG lipase (1-18:0, 2-18:1, 3-18:1), lipid particle (EC 3.1.1.-, 3.1.1.3), encoded by A0A1G4MIK0_LACFM or A0A1G4MEB2_LACFM or A0A1G4MDV1_LACFM.
- triglyceride (1-18:1, 2-18:1, 3-16:0) + H2O => H+ + palmitate + diglyceride (1-18:1, 2-18:1) in the lipid particle. TAG lipase (1-18:1, 2-18:1, 3-16:0), lipid particle (EC 3.1.1.-, 3.1.1.3), encoded by A0A1G4MIK0_LACFM or A0A1G4MEB2_LACFM or A0A1G4MDV1_LACFM.
- triglyceride (1-18:1, 2-18:1, 3-16:1) + H2O => H+ + palmitoleate + diglyceride (1-18:1, 2-18:1) in the lipid particle. TAG lipase (1-18:1, 2-18:1, 3-16:1), lipid particle (EC 3.1.1.-, 3.1.1.3), encoded by A0A1G4MIK0_LACFM or A0A1G4MEB2_LACFM or A0A1G4MDV1_LACFM.
- triglyceride (1-18:1, 2-18:1, 3-18:0) + H2O => H+ + stearate + diglyceride (1-18:1, 2-18:1) in the lipid particle. TAG lipase (1-18:1, 2-18:1, 3-18:0), lipid particle (EC 3.1.1.-, 3.1.1.3), encoded by A0A1G4MIK0_LACFM or A0A1G4MEB2_LACFM or A0A1G4MDV1_LACFM.
- triglyceride (1-18:1, 2-18:1, 3-18:1) + H2O => H+ + oleate + diglyceride (1-18:1, 2-18:1) in the lipid particle. TAG lipase (1-18:1, 2-18:1, 3-18:1), lipid particle (EC 3.1.1.-, 3.1.1.3), encoded by A0A1G4MIK0_LACFM or A0A1G4MEB2_LACFM or A0A1G4MDV1_LACFM.
- H2O + phosphatidylcholine (1-16:0, 2-16:1) => H+ + palmitoleate + 1-acylglycerophosphocholine (16:0) in the lipid particle. PC phospholipase A2 (1-16:0, 2-16:1), lipid particle (EC 3.1.1.3), encoded by A0A1G4MEB2_LACFM.
- H2O + phosphatidylcholine (1-16:1, 2-16:1) => H+ + palmitoleate + 1-acylglycerophosphocholine (16:1) in the lipid particle. PC phospholipase A2 (1-16:1, 2-16:1), lipid particle (EC 3.1.1.3), encoded by A0A1G4MEB2_LACFM.
- H2O + phosphatidylcholine (1-18:0, 2-16:1) => H+ + palmitoleate + 1-acylglycerophosphocholine (18:0) in the lipid particle. PC phospholipase A2 (1-18:0, 2-16:1), lipid particle (EC 3.1.1.3), encoded by A0A1G4MEB2_LACFM.
- H2O + phosphatidylcholine (1-18:1, 2-16:1) => H+ + palmitoleate + 1-acylglycerophosphocholine (18:1) in the lipid particle. PC phospholipase A2 (1-18:1, 2-16:1), lipid particle (EC 3.1.1.3), encoded by A0A1G4MEB2_LACFM.
- H2O + phosphatidylcholine (1-16:0, 2-18:1) => H+ + oleate + 1-acylglycerophosphocholine (16:0) in the lipid particle. PC phospholipase A2 (1-16:0, 2-18:1), lipid particle (EC 3.1.1.3), encoded by A0A1G4MEB2_LACFM.
- H2O + phosphatidylcholine (1-16:1, 2-18:1) => H+ + oleate + 1-acylglycerophosphocholine (16:1) in the lipid particle. PC phospholipase A2 (1-16:1, 2-18:1), lipid particle (EC 3.1.1.3), encoded by A0A1G4MEB2_LACFM.
- H2O + phosphatidylcholine (1-18:0, 2-18:1) => H+ + oleate + 1-acylglycerophosphocholine (18:0) in the lipid particle. PC phospholipase A2 (1-18:0, 2-18:1), lipid particle (EC 3.1.1.3), encoded by A0A1G4MEB2_LACFM.
- H2O + phosphatidylcholine (1-18:1, 2-18:1) => H+ + oleate + 1-acylglycerophosphocholine (18:1) in the lipid particle. PC phospholipase A2 (1-18:1, 2-18:1), lipid particle (EC 3.1.1.3), encoded by A0A1G4MEB2_LACFM.
- H2O + phosphatidylethanolamine (1-16:0, 2-16:1) => H+ + palmitoleate + 1-acylglycerophosphoethanolamine (16:0) in the lipid particle. PE phospholipase A2 (1-16:0, 2-16:1), lipid particle (EC 3.1.1.3), encoded by A0A1G4MEB2_LACFM.
- H2O + phosphatidylethanolamine (1-16:1, 2-16:1) => H+ + palmitoleate + 1-acylglycerophosphoethanolamine (16:1) in the lipid particle. PE phospholipase A2 (1-16:1, 2-16:1), lipid particle (EC 3.1.1.3), encoded by A0A1G4MEB2_LACFM.
- H2O + phosphatidylethanolamine (1-18:0, 2-16:1) => H+ + palmitoleate + 1-acylglycerophosphoethanolamine (18:0) in the lipid particle. PE phospholipase A2 (1-18:0, 2-16:1), lipid particle (EC 3.1.1.3), encoded by A0A1G4MEB2_LACFM.
- H2O + phosphatidylethanolamine (1-18:1, 2-16:1) => H+ + palmitoleate + 1-acylglycerophosphoethanolamine (18:1) in the lipid particle. PE phospholipase A2 (1-18:1, 2-16:1), lipid particle (EC 3.1.1.3), encoded by A0A1G4MEB2_LACFM.
- H2O + phosphatidylethanolamine (1-16:0, 2-18:1) => H+ + oleate + 1-acylglycerophosphoethanolamine (16:0) in the lipid particle. PE phospholipase A2 (1-16:0, 2-18:1), lipid particle (EC 3.1.1.3), encoded by A0A1G4MEB2_LACFM.
- H2O + phosphatidylethanolamine (1-16:1, 2-18:1) => H+ + oleate + 1-acylglycerophosphoethanolamine (16:1) in the lipid particle. PE phospholipase A2 (1-16:1, 2-18:1), lipid particle (EC 3.1.1.3), encoded by A0A1G4MEB2_LACFM.
- H2O + phosphatidylethanolamine (1-18:0, 2-18:1) => H+ + oleate + 1-acylglycerophosphoethanolamine (18:0) in the lipid particle. PE phospholipase A2 (1-18:0, 2-18:1), lipid particle (EC 3.1.1.3), encoded by A0A1G4MEB2_LACFM.
- H2O + phosphatidylethanolamine (1-18:1, 2-18:1) => H+ + oleate + 1-acylglycerophosphoethanolamine (18:1) in the lipid particle. PE phospholipase A2 (1-18:1, 2-18:1), lipid particle (EC 3.1.1.3), encoded by A0A1G4MEB2_LACFM.
- D-erythrose 4-phosphate [mitochondrion] + H2O [mitochondrion] + phosphoenolpyruvate [mitochondrion] + 2.3742e-05 prot_A0A1G4MD64 [cytoplasm] => 7-phospho-2-dehydro-3-deoxy-D-arabino-heptonic acid [mitochondrion] + phosphate [mitochondrion]. 2-deoxy-D-arabino-heptulosonate 7-phosphate synthetase (No1), encoded by A0A1G4MD64_LACFM.
- 2-hexaprenyl-6-methoxyphenol [mitochondrion] + oxygen [mitochondrion] + 5.6689e-06 prot_A0A1G4M7K3 [cytoplasm] + 5.6689e-06 prot_A0A1G4M9J8 [cytoplasm] + 5.6689e-06 prot_A0A1G4MCX0 [cytoplasm] + 5.6689e-06 prot_A0A1G4MES3 [cytoplasm] + 5.6689e-06 prot_A0A1G4MGY1 [cytoplasm] + 5.6689e-06 prot_A0A1G4MHI6 [cytoplasm] + 5.6689e-06 prot_A0A1G4MJP0 [cytoplasm] => 2-hexaprenyl-6-methoxy-1,4-benzoquinone [mitochondrion] + H2O [mitochondrion]. 2-hexaprenyl-6-methoxyphenol monooxygenase (No1), encoded by A0A1G4MJP0_LACFM and A0A1G4M9J8_LACFM and A0A1G4MGY1_LACFM and A0A1G4M7K3_LACFM and A0A1G4MHI6_LACFM and A0A1G4MCX0_LACFM and A0A1G4MES3_LACFM.
- 2-hexaprenyl-6-methoxy-1,4-benzoquinone [mitochondrion] + S-adenosyl-L-methionine [mitochondrion] + 3.9683e-05 prot_A0A1G4M7K3 [cytoplasm] + 3.9683e-05 prot_A0A1G4M9J8 [cytoplasm] + 3.9683e-05 prot_A0A1G4MCX0 [cytoplasm] + 3.9683e-05 prot_A0A1G4MES3 [cytoplasm] + 3.9683e-05 prot_A0A1G4MGY1 [cytoplasm] + 3.9683e-05 prot_A0A1G4MHI6 [cytoplasm] + 3.9683e-05 prot_A0A1G4MJP0 [cytoplasm] => 2-hexaprenyl-6-methoxy-3-methyl-1,4-benzoquinone [mitochondrion] + H+ [mitochondrion] + S-adenosyl-L-homocysteine [mitochondrion]. 2-hexaprenyl-6-methoxy-1,4-benzoquinone methyltransferase (No1), encoded by A0A1G4MJP0_LACFM and A0A1G4M9J8_LACFM and A0A1G4MGY1_LACFM and A0A1G4M7K3_LACFM and A0A1G4MHI6_LACFM and A0A1G4MCX0_LACFM and A0A1G4MES3_LACFM.
- 2-hexaprenyl-6-methoxy-3-methyl-1,4-benzoquinone [mitochondrion] + H+ [mitochondrion] + NADH [mitochondrion] + oxygen [mitochondrion] + 0.00020425 prot_A0A1G4M7K3 [cytoplasm] + 0.00020425 prot_A0A1G4M9J8 [cytoplasm] + 0.00020425 prot_A0A1G4MCX0 [cytoplasm] + 0.00020425 prot_A0A1G4MES3 [cytoplasm] + 0.00020425 prot_A0A1G4MGY1 [cytoplasm] + 0.00020425 prot_A0A1G4MHI6 [cytoplasm] + 0.00020425 prot_A0A1G4MJP0 [cytoplasm] => 2-hexaprenyl-5-hydroxy-6-methoxy-3-methyl-1,4-benzoquinone [mitochondrion] + H2O [mitochondrion] + NAD [mitochondrion]. quinone oxidoreductase (No1), encoded by A0A1G4MJP0_LACFM and A0A1G4M9J8_LACFM and A0A1G4MGY1_LACFM and A0A1G4M7K3_LACFM and A0A1G4MHI6_LACFM and A0A1G4MCX0_LACFM and A0A1G4MES3_LACFM.
- 2-hexaprenyl-5-hydroxy-6-methoxy-3-methyl-1,4-benzoquinone [mitochondrion] + H+ [mitochondrion] + S-adenosyl-L-methionine [mitochondrion] + 3.9683e-05 prot_A0A1G4M7K3 [cytoplasm] + 3.9683e-05 prot_A0A1G4M9J8 [cytoplasm] + 3.9683e-05 prot_A0A1G4MCX0 [cytoplasm] + 3.9683e-05 prot_A0A1G4MES3 [cytoplasm] + 3.9683e-05 prot_A0A1G4MGY1 [cytoplasm] + 3.9683e-05 prot_A0A1G4MHI6 [cytoplasm] + 3.9683e-05 prot_A0A1G4MJP0 [cytoplasm] => S-adenosyl-L-homocysteine [mitochondrion] + ubiquinol-6 [mitochondrion]. hexaprenyldihydroxybenzoate methyltransferase (No1), encoded by A0A1G4MJP0_LACFM and A0A1G4M9J8_LACFM and A0A1G4MGY1_LACFM and A0A1G4M7K3_LACFM and A0A1G4MHI6_LACFM and A0A1G4MCX0_LACFM and A0A1G4MES3_LACFM.
- (2S)-2-isopropyl-3-oxosuccinate [mitochondrion] + H+ [mitochondrion] + 2.2474e-07 prot_A0A1G4M691 [cytoplasm] => 4-methyl-2-oxopentanoate [mitochondrion] + CO2 [mitochondrion]. 2-oxo-4-methyl-3-carboxypentanoate decarboxylation (No1), encoded by A0A1G4M691_LACFM.
- H+ + 2 pyruvate => pmet_r_0097 in the mitochondrion. acetolactate synthase (arm), encoded by (A0A1G4MF93_LACFM and A0A1G4MA37_LACFM) or A0A1G4MA37_LACFM.
- 3.4507e-05 prot_A0A1G4MA37 [cytoplasm] + 3.4507e-05 prot_A0A1G4MF93 [cytoplasm] + pmet_r_0097 [mitochondrion] => 2-acetyllactic acid [mitochondrion] + CO2 [mitochondrion]. acetolactate synthase (No1), encoded by A0A1G4MF93_LACFM and A0A1G4MA37_LACFM.
- 2-acetyllactic acid [mitochondrion] + H+ [mitochondrion] + NADPH [mitochondrion] + 0.00039683 prot_A0A1G4M849 [cytoplasm] => (R)-2,3-dihydroxy-3-methylbutanoate [mitochondrion] + NADP(+) [mitochondrion]. acetohydroxy acid isomeroreductase (No1), encoded by A0A1G4M849_LACFM.
- (R)-2,3-dihydroxy-3-methylbutanoate => 3-methyl-2-oxobutanoate + H2O in the mitochondrion. dihydroxy-acid dehydratase (2,3-dihydroxy-3-methylbutanoate) (EC 4.2.1.9), encoded by A0A1G4M755_LACFM.
- 3.4507e-05 prot_A0A1G4MA37 [cytoplasm] + pmet_r_0097 [mitochondrion] => 2-acetyllactic acid [mitochondrion] + CO2 [mitochondrion]. acetolactate synthase (No2), encoded by A0A1G4MA37_LACFM.
- acetate + ATP + CoA => pmet_r_0114 in the nucleus. acetyl-CoA synthetase nuclear (arm), encoded by A0A1G4MJU6_LACFM or A0A1G4MCL2_LACFM.
- 4.1708e-06 prot_A0A1G4MJU6 [cytoplasm] + pmet_r_0114 [nucleus] => acetyl-CoA [nucleus] + AMP [nucleus] + diphosphate [nucleus]. acetyl-CoA synthetase nuclear (No1), encoded by A0A1G4MJU6_LACFM.
- 4.1708e-06 prot_A0A1G4MCL2 [cytoplasm] + pmet_r_0114 [nucleus] => acetyl-CoA [nucleus] + AMP [nucleus] + diphosphate [nucleus]. acetyl-CoA synthetase nuclear (No2), encoded by A0A1G4MCL2_LACFM.
- hexacosanoyl-CoA [peroxisome] + oxygen [peroxisome] + 0.00017921 prot_A0A1G4MGK9 [cytoplasm] => hydrogen peroxide [peroxisome] + trans-hexacos-2-enoyl-CoA [peroxisome]. acyl-CoA oxidase (hexacosanoyl-CoA) (No1), encoded by A0A1G4MGK9_LACFM.
- AMP + ATP => pmet_r_0148 in the cytoplasm. adenylate kinase (arm), encoded by A0A1G4M7N3_LACFM or A0A1G4MJL6_LACFM.
- pmet_r_0148 + 5.5556e-06 prot_A0A1G4M7N3 => 2 ADP in the cytoplasm. adenylate kinase (No1), encoded by A0A1G4M7N3_LACFM.
- pmet_r_0148 + 5.5556e-06 prot_A0A1G4MJL6 => 2 ADP in the cytoplasm. adenylate kinase (No2), encoded by A0A1G4MJL6_LACFM.
- H+ + NADH + phenylacetaldehyde => pmet_r_0169 in the cytoplasm. aldehyde dehydrogenase (2-phenylethanol, NAD) (arm), encoded by A0A1G4M7H2_LACFM or A0A1G4MF63_LACFM or A0A1G4MBD6_LACFM or A0A1G4MBD6_LACFM or A0A1G4MBM3_LACFM.
- 8.0515e-06 prot_A0A1G4M7H2 + pmet_r_0169 => 2-phenylethanol + NAD in the cytoplasm. aldehyde dehydrogenase (2-phenylethanol, NAD) (No1), encoded by A0A1G4M7H2_LACFM.
- 8.0515e-06 prot_A0A1G4MF63 + pmet_r_0169 => 2-phenylethanol + NAD in the cytoplasm. aldehyde dehydrogenase (2-phenylethanol, NAD) (No2), encoded by A0A1G4MF63_LACFM.
- 8.0515e-06 prot_A0A1G4MBD6 + pmet_r_0169 => 2-phenylethanol + NAD in the cytoplasm. aldehyde dehydrogenase (2-phenylethanol, NAD) (No3), encoded by A0A1G4MBD6_LACFM.
- 8.0515e-06 prot_A0A1G4MBM3 + pmet_r_0169 => 2-phenylethanol + NAD in the cytoplasm. aldehyde dehydrogenase (2-phenylethanol, NAD) (No4), encoded by A0A1G4MBD6_LACFM.
- 2 hydrogen peroxide + 2.2222e-09 prot_A0A1G4M6N1 => 2 H2O + oxygen in the cytoplasm. catalase (No1), encoded by A0A1G4M6N1_LACFM.
- 2 hydrogen peroxide => pmet_r_0256 in the peroxisome. catalase (arm), encoded by A0A1G4MGH2_LACFM or A0A1G4MI45_LACFM.
- pmet_r_0256 [peroxisome] + 2.2222e-09 prot_A0A1G4MGH2 [cytoplasm] => 2 H2O [peroxisome] + oxygen [peroxisome]. catalase (No1), encoded by A0A1G4MGH2_LACFM.
- pmet_r_0256 [peroxisome] + 2.2222e-09 prot_A0A1G4MI45 [cytoplasm] => 2 H2O [peroxisome] + oxygen [peroxisome]. catalase (No2), encoded by A0A1G4MI45_LACFM.
- formaldehyde + glutathione + NAD + 3.1458e-06 prot_A0A1G4M7H2 => H+ + NADH + S-formylglutathione in the cytoplasm. formaldehyde dehydrogenase (No1), encoded by A0A1G4M7H2_LACFM.
- glycogen + H2O + 3.9179e-06 prot_A0A1G4ML89 => D-glucose in the cytoplasm. glucan 1,4-alpha-glucosidase (No1), encoded by A0A1G4ML89_LACFM.
- ATP + D-glucose => pmet_r_0534 in the cytoplasm. hexokinase (D-glucose:ATP) (arm), encoded by A0A1G4M6F6_LACFM or A0A1G4MGT1_LACFM or A0A1G4MGK5_LACFM.
- 4.9781e-06 prot_A0A1G4M6F6 + pmet_r_0534 => ADP + D-glucose 6-phosphate + H+ in the cytoplasm. hexokinase (D-glucose:ATP) (No1), encoded by A0A1G4M6F6_LACFM.
- pmet_r_0534 + 4.9781e-06 prot_A0A1G4MGT1 => ADP + D-glucose 6-phosphate + H+ in the cytoplasm. hexokinase (D-glucose:ATP) (No2), encoded by A0A1G4MGT1_LACFM.
- 4.9781e-06 prot_A0A1G4MGK5 + pmet_r_0534 => ADP + D-glucose 6-phosphate + H+ in the cytoplasm. hexokinase (D-glucose:ATP) (No3), encoded by A0A1G4MGK5_LACFM.
- ATP + D-fructose => pmet_r_0533 in the cytoplasm. hexokinase (D-fructose:ATP) (arm), encoded by A0A1G4M6F6_LACFM or A0A1G4MGK5_LACFM.
- pmet_r_0533 + 4.9781e-06 prot_A0A1G4M6F6 => ADP + D-fructose 6-phosphate + H+ in the cytoplasm. hexokinase (D-fructose:ATP) (No1), encoded by A0A1G4M6F6_LACFM.
- pmet_r_0533 + 4.9781e-06 prot_A0A1G4MGK5 => ADP + D-fructose 6-phosphate + H+ in the cytoplasm. hexokinase (D-fructose:ATP) (No2), encoded by A0A1G4MGK5_LACFM.
- ATP + D-mannose => pmet_r_0535 in the cytoplasm. hexokinase (D-mannose:ATP) (arm), encoded by A0A1G4M6F6_LACFM or A0A1G4MGK5_LACFM.
- 4.9781e-06 prot_A0A1G4M6F6 + pmet_r_0535 => ADP + D-mannose 6-phosphate + H+ in the cytoplasm. hexokinase (D-mannose:ATP) (No1), encoded by A0A1G4M6F6_LACFM.
- 4.9781e-06 prot_A0A1G4MGK5 + pmet_r_0535 => ADP + D-mannose 6-phosphate + H+ in the cytoplasm. hexokinase (D-mannose:ATP) (No2), encoded by A0A1G4MGK5_LACFM.
- isocitrate + NADP(+) => pmet_r_0661 in the peroxisome. isocitrate dehydrogenase (NADP+), peroxisomal (arm), encoded by A0A1G4MFD3_LACFM or A0A1G4MDN4_LACFM.
- 4.7646e-06 prot_A0A1G4MFD3 [cytoplasm] + pmet_r_0661 [peroxisome] => 2-oxoglutarate [peroxisome] + CO2 [peroxisome] + NADPH [peroxisome]. isocitrate dehydrogenase (NADP+), peroxisomal (No1), encoded by A0A1G4MFD3_LACFM.
- 4.7646e-06 prot_A0A1G4MDN4 [cytoplasm] + pmet_r_0661 [peroxisome] => 2-oxoglutarate [peroxisome] + CO2 [peroxisome] + NADPH [peroxisome]. isocitrate dehydrogenase (NADP+), peroxisomal (No2), encoded by A0A1G4MDN4_LACFM.
- 1-pyrroline-3-hydroxy-5-carboxylic acid + 2 H+ + NADPH + 4.0026e-07 prot_A0A1G4MIQ4 => L-proline + NADP(+) in the cytoplasm. L-hydroxyproline reductase (NADP) (No1), encoded by A0A1G4MIQ4_LACFM.
- L-threonine [mitochondrion] + 9.6787e-07 prot_A0A1G4M7E8 [cytoplasm] => 2-oxobutanoate [mitochondrion] + ammonium [mitochondrion]. L-threonine deaminase (No1), encoded by A0A1G4M7E8_LACFM.
- 2-oxobutanoate + H+ + pyruvate => pmet_r_0016 in the mitochondrion. 2-aceto-2-hydroxybutanoate synthase (arm), encoded by (A0A1G4MF93_LACFM and A0A1G4MA37_LACFM) or A0A1G4MA37_LACFM.
- pmet_r_0016 [mitochondrion] + 1.7253e-05 prot_A0A1G4MA37 [cytoplasm] + 1.7253e-05 prot_A0A1G4MF93 [cytoplasm] => (S)-2-acetyl-2-hydroxybutanoate [mitochondrion] + CO2 [mitochondrion]. 2-aceto-2-hydroxybutanoate synthase (No1), encoded by A0A1G4MF93_LACFM and A0A1G4MA37_LACFM.
- (S)-2-acetyl-2-hydroxybutanoate [mitochondrion] + H+ [mitochondrion] + NADPH [mitochondrion] + 0.00039683 prot_A0A1G4M849 [cytoplasm] => (2R,3R)-2,3-dihydroxy-3-methylpentanoate [mitochondrion] + NADP(+) [mitochondrion]. ketol-acid reductoisomerase (2-aceto-2-hydroxybutanoate) (No1), encoded by A0A1G4M849_LACFM.
- (2R,3R)-2,3-dihydroxy-3-methylpentanoate => (S)-3-methyl-2-oxopentanoate + H2O in the mitochondrion. dihydroxy-acid dehydratase (2,3-dihydroxy-3-methylpentanoate) (EC 4.2.1.9), encoded by A0A1G4M755_LACFM.
- pmet_r_0016 [mitochondrion] + 1.7253e-05 prot_A0A1G4MA37 [cytoplasm] => (S)-2-acetyl-2-hydroxybutanoate [mitochondrion] + CO2 [mitochondrion]. 2-aceto-2-hydroxybutanoate synthase (No2), encoded by A0A1G4MA37_LACFM.
- (S)-2,3-epoxysqualene + 7.6947e-07 prot_A0A1G4M6U7 => lanosterol in the cytoplasm. lanosterol synthase (No1), encoded by A0A1G4M6U7_LACFM.
- 2 H+ + lanosterol + 3 NADPH + 3 oxygen + 8.1699e-05 prot_A0A1G4M6V9 + 8.1699e-05 prot_A0A1G4MFR3 => 4,4-dimethyl-5alpha-cholesta-8,14,24-trien-3beta-ol + formate + 4 H2O + 3 NADP(+) in the cytoplasm. cytochrome P450 lanosterol 14-alpha-demethylase (NADP) (No1), encoded by A0A1G4MFR3_LACFM and A0A1G4M6V9_LACFM.
- 4,4-dimethyl-5alpha-cholesta-8,14,24-trien-3beta-ol + H+ + NADPH => 14-demethyllanosterol + NADP(+) in the cytoplasm. C-14 sterol reductase (EC 1.3.1.70), encoded by A0A1G4MCI9_LACFM.
- ATP + dADP + 1.3323e-07 prot_A0A1G4MJ57 => ADP + dATP in the cytoplasm. nucleoside diphosphate kinase (No1), encoded by A0A1G4MJ57_LACFM.
- ATP + dCDP + 1.3323e-07 prot_A0A1G4MJ57 => ADP + dCTP in the cytoplasm. nucleoside diphosphate kinase (No1), encoded by A0A1G4MJ57_LACFM.
- ATP + dGDP + 1.3323e-07 prot_A0A1G4MJ57 => ADP + dGTP in the cytoplasm. nucleoside diphosphate kinase (No1), encoded by A0A1G4MJ57_LACFM.
- ATP + dTDP + 2.0886e-05 prot_A0A1G4MJ57 => ADP + dTTP in the cytoplasm. nucleoside diphosphate kinase (No1), encoded by A0A1G4MJ57_LACFM.
- ATP + GDP + 1.3323e-07 prot_A0A1G4MJ57 => ADP + GTP in the cytoplasm. nucleoside diphosphate kinase (No1), encoded by A0A1G4MJ57_LACFM.
- ATP + IDP + 1.3323e-07 prot_A0A1G4MJ57 => ADP + ITP in the cytoplasm. nucleoside diphosphate kinase (No1), encoded by A0A1G4MJ57_LACFM.
- ATP + UDP + 1.3323e-07 prot_A0A1G4MJ57 => ADP + UTP in the cytoplasm. nucleoside-diphosphate kinase (ATP:UDP) (No1), encoded by A0A1G4MJ57_LACFM.
- 2 5-aminolevulinate + 1.7253e-05 prot_A0A1G4MAT2 => H+ + 2 H2O + porphobilinogen in the cytoplasm. porphobilinogen synthase (No1), encoded by A0A1G4MAT2_LACFM.
- H2O + 4 porphobilinogen => 4 ammonium + preuroporphyrinogen in the cytoplasm. hydroxymethylbilane synthase (EC 2.5.1.61), encoded by A0A1G4MJI6_LACFM.
- preuroporphyrinogen => H2O + uroporphyrinogen III in the cytoplasm. uroporphyrinogen-III synthase (EC 4.2.1.75), encoded by A0A1G4MDG3_LACFM.
- 4 H+ + uroporphyrinogen III + 0.00087627 prot_A0A1G4MCQ2 => 4 CO2 + coproporphyrinogen III in the cytoplasm. uroporphyrinogen decarboxylase (uroporphyrinogen III) (No1), encoded by A0A1G4MCQ2_LACFM.
- coproporphyrinogen III + 2 H+ + oxygen => 2 CO2 + 2 H2O + protoporphyrinogen in the cytoplasm. coproporphyrinogen oxidase (O2 required) (EC 1.3.3.3), encoded by A0A1G4MCW8_LACFM.
- FAD [mitochondrion] + L-proline [mitochondrion] + 0.00015319 prot_A0A1G4MJV8 [cytoplasm] => 1-pyrroline-5-carboxylate [mitochondrion] + FADH2 [mitochondrion]. proline oxidase (NAD) (No1), encoded by A0A1G4MJV8_LACFM.
- 3 oxygen [mitochondrion] + 2 protoporphyrinogen [mitochondrion] + 4.6296e-05 prot_A0A1G4MF70 [cytoplasm] => 6 H2O [mitochondrion] + 2 protoporphyrin [mitochondrion]. protoporphyrinogen oxidase (No1), encoded by A0A1G4MF70_LACFM.
- iron(2+) [mitochondrion] + protoporphyrin [mitochondrion] + 0.00092593 prot_A0A1G4M9T0 [cytoplasm] => ferroheme b [mitochondrion] + 2 H+ [mitochondrion]. ferrochelatase (No1), encoded by A0A1G4M9T0_LACFM.
- farnesyl diphosphate [mitochondrion] + ferroheme b [mitochondrion] + H2O [mitochondrion] + 8.4175e-05 prot_A0A1G4MHF5 [cytoplasm] => diphosphate [mitochondrion] + heme o [mitochondrion]. Heme O synthase (No1), encoded by A0A1G4MHF5_LACFM.
- nicotinamide ribose + phosphate + 4.9603e-06 prot_A0A1G4M704 + 4.9603e-06 prot_A0A1G4M7T2 + 4.9603e-06 prot_A0A1G4MGL1 => alpha-D-ribose 1-phosphate(2-) + H+ + nicotinamide in the cytoplasm. purine-nucleoside phosphorylase (No1), encoded by A0A1G4MGL1_LACFM and A0A1G4M704_LACFM and A0A1G4M7T2_LACFM.
- 1-pyrroline-5-carboxylate + 2 H+ + NADPH + 4.0026e-07 prot_A0A1G4MIQ4 => L-proline + NADP(+) in the cytoplasm. pyrroline-5-carboxylate reductase (No1), encoded by A0A1G4MIQ4_LACFM.
- CoA [mitochondrion] + NAD [mitochondrion] + pyruvate [mitochondrion] + 3.9739e-06 prot_A0A1G4M885 [cytoplasm] + 3.9739e-06 prot_A0A1G4M705 [cytoplasm] + 3.9739e-06 prot_A0A1G4M9M1 [cytoplasm] + 3.9739e-06 prot_A0A1G4ME52 [cytoplasm] + 3.9739e-06 prot_A0A1G4MKI1 [cytoplasm] => acetyl-CoA [mitochondrion] + CO2 [mitochondrion] + NADH [mitochondrion]. pyruvate dehydrogenase (No1), encoded by A0A1G4M9M1_LACFM and A0A1G4MKI1_LACFM and A0A1G4M885_LACFM and A0A1G4M705_LACFM and A0A1G4ME52_LACFM.
- 3-hexaprenyl-4,5-dihydroxybenzoic acid [mitochondrion] + S-adenosyl-L-methionine [mitochondrion] + 3.9683e-05 prot_A0A1G4M7K3 [cytoplasm] + 3.9683e-05 prot_A0A1G4M9J8 [cytoplasm] + 3.9683e-05 prot_A0A1G4MCX0 [cytoplasm] + 3.9683e-05 prot_A0A1G4MES3 [cytoplasm] + 3.9683e-05 prot_A0A1G4MGY1 [cytoplasm] + 3.9683e-05 prot_A0A1G4MHI6 [cytoplasm] + 3.9683e-05 prot_A0A1G4MJP0 [cytoplasm] => 3-hexaprenyl-4-hydroxy-5-methoxybenzoic acid [mitochondrion] + H+ [mitochondrion] + S-adenosyl-L-homocysteine [mitochondrion]. S-adenosyl-L-methionine:3-hexaprenyl-4,5-dihydroxylate O-methyltransferase (No1), encoded by A0A1G4MJP0_LACFM and A0A1G4M9J8_LACFM and A0A1G4MGY1_LACFM and A0A1G4M7K3_LACFM and A0A1G4MHI6_LACFM and A0A1G4MCX0_LACFM and A0A1G4MES3_LACFM.
- 5,10-methenyl-THF [mitochondrion] + H2O [mitochondrion] + 3.0899e-07 prot_A0A1G4M885 [cytoplasm] + 3.0899e-07 prot_A0A1G4M992 [cytoplasm] + 3.0899e-07 prot_A0A1G4MCK6 [cytoplasm] + 3.0899e-07 prot_A0A1G4MCM7 [cytoplasm] => 5-formyltetrahydrofolic acid [mitochondrion] + H+ [mitochondrion]. tetrahydrofolate aminomethyltransferase (No1), encoded by A0A1G4MCK6_LACFM and A0A1G4MCM7_LACFM and A0A1G4M885_LACFM and A0A1G4M992_LACFM.
- oxygen [peroxisome] + palmitoleoyl-CoA(4-) [peroxisome] + 0.00017921 prot_A0A1G4MGK9 [cytoplasm] => hydrogen peroxide [peroxisome] + trans-2,cis-9-hexadecadienoyl-CoA [peroxisome]. acyl-CoA oxidase (palmitoleoyl-CoA) (No1), encoded by A0A1G4MGK9_LACFM.
- oleoyl-CoA [peroxisome] + oxygen [peroxisome] + 0.00017921 prot_A0A1G4MGK9 [cytoplasm] => hydrogen peroxide [peroxisome] + trans-2,cis-9-octadecadienoyl-CoA [peroxisome]. acyl-CoA oxidase (oleoyl-CoA) (No1), encoded by A0A1G4MGK9_LACFM.
- H+ [mitochondrial membrane] + phosphatidyl-L-serine (1-16:0, 2-16:1) [mitochondrial membrane] + 0.0052083 prot_A0A1G4MJE7 [cytoplasm] => CO2 [mitochondrial membrane] + phosphatidylethanolamine (1-16:0, 2-16:1) [mitochondrial membrane]. PS decarboxylase (1-16:0, 2-16:1), mitochondrial membrane (No1), encoded by A0A1G4MJE7_LACFM.
- H+ [mitochondrial membrane] + phosphatidyl-L-serine (1-16:1, 2-16:1) [mitochondrial membrane] + 0.0052083 prot_A0A1G4MJE7 [cytoplasm] => CO2 [mitochondrial membrane] + phosphatidylethanolamine (1-16:1, 2-16:1) [mitochondrial membrane]. PS decarboxylase (1-16:1, 2-16:1), mitochondrial membrane (No1), encoded by A0A1G4MJE7_LACFM.
- H+ [mitochondrial membrane] + phosphatidyl-L-serine (1-18:0, 2-16:1) [mitochondrial membrane] + 0.0052083 prot_A0A1G4MJE7 [cytoplasm] => CO2 [mitochondrial membrane] + phosphatidylethanolamine (1-18:0, 2-16:1) [mitochondrial membrane]. PS decarboxylase (1-18:0, 2-16:1), mitochondrial membrane (No1), encoded by A0A1G4MJE7_LACFM.
- H+ [mitochondrial membrane] + phosphatidyl-L-serine (1-18:1, 2-16:1) [mitochondrial membrane] + 0.0052083 prot_A0A1G4MJE7 [cytoplasm] => CO2 [mitochondrial membrane] + phosphatidylethanolamine (1-18:1, 2-16:1) [mitochondrial membrane]. PS decarboxylase (1-18:1, 2-16:1), mitochondrial membrane (No1), encoded by A0A1G4MJE7_LACFM.

Subsystem: Biosynthesis of secondary metabolites